D-alanine biosynthesis in Leifsonia soli

Class: Amino-acid biosynthesis. Proteins placed by automatic annotation (unreviewed entries).

Sub-pathway: D-alanine from L-alanine
Step 1 of 1: alanine racemase (EC 5.1.1.1). Genes: BJ963_001918 (A0A852SZ27)
  L-alanine = D-alanine [RHEA:20249]
